Cell wall organisation > callose > regulatory beta-1,3 glucanase (BG_ppap)
Cardamine hirsuta, MapMan bin assignment (PLAZA 5.0)

Identifier: 21.7.3
Parent bin: Cell wall organisation > callose

Genes assigned to this bin (2):
- CARHR212430
- CARHR032200
